Glyoxylate and dicarboxylate metabolism in Paraburkholderia fungorum
Subsystem of Paraburkholderia_fungorum_MAG_06_testmultiplegenomes (TheMEMOLab/SalmonMicrobialGenomeAtlas_SMGA), a genome-scale metabolic model of Paraburkholderia fungorum. It holds 11 reactions and 15 genes.
The model file names no subsystems; reactions are grouped by the subsystem or pathway that their identifiers have in BiGG, VMH, KEGG or MetaCyc, so a group may be only a fragment of its pathway.

1. hydrogen peroxide hydrogen peroxide oxidoreductase (R_rxn00006), EC 1.11.1.21, 1.11.1.6
   2 H2O + O2 → 2 Hydrogen peroxide  (cytosol)
   Genes: Paraburkholderia_fungorum_MAG_06__testmultiplegenomes.RAST.CDS.1022

2. 4 hydroxy 2 oxoglutarate glyoxylate lyase pyruvate forming (R_rxn00328), EC 4.1.3.16, 4.1.3.42
   4 Hydroxy 2 oxoglutarate ⇌ Pyruvate + Glyoxylate  (cytosol)
   Genes: Paraburkholderia_fungorum_MAG_06__testmultiplegenomes.RAST.CDS.1381 and Paraburkholderia_fungorum_MAG_06__testmultiplegenomes.RAST.CDS.1381

3. glycolate NADP plus oxidoreductase (R_rxn00324), EC 1.1.1.26, 1.1.1.79
   H+ + NADPH + Glyoxylate → NADP+ + Glycolate  (cytosol)
   Genes: Paraburkholderia_fungorum_MAG_06__testmultiplegenomes.RAST.CDS.1630 or Paraburkholderia_fungorum_MAG_06__testmultiplegenomes.RAST.CDS.1630

4. Glycolate oxygen 2 oxidoreductase (R_rxn00333), EC 1.1.3.15
   O2 + Glycolate → Hydrogen peroxide + Glyoxylate  (cytosol)
   Genes: Paraburkholderia_fungorum_MAG_06__testmultiplegenomes.RAST.CDS.1012

5. 3S 3 carboxy 3 hydroxypropanoyl CoA glyoxylate lyase acetyl CoA forming (R_rxn00331), EC 4.1.3.24
   malylcoa ⇌ Acetyl-CoA + Glyoxylate  (cytosol)
   Genes: Paraburkholderia_fungorum_MAG_06__testmultiplegenomes.RAST.CDS.2082

6. Glycolate NAD plus oxidoreductase (R_rxn00512), EC 1.1.1.26, 1.1.1.29, 1.1.99.14
   H+ + NADH + Glyoxylate → NAD+ + Glycolate  (cytosol)
   Genes: Paraburkholderia_fungorum_MAG_06__testmultiplegenomes.RAST.CDS.1630

7. 10 Formyltetrahydrofolate amidohydrolase (R_rxn00691), EC 3.5.1.10
   H2O + 10-Formyltetrahydrofolate → H+ + Formate + 5,6,7,8-Tetrahydrofolate  (cytosol)
   Genes: Paraburkholderia_fungorum_MAG_06__testmultiplegenomes.RAST.CDS.808

8. Formate NAD plus oxidoreductase (R_rxn00371), EC 1.17.1.9, 1.2.1.2
   NAD+ + Formate → CO2 + NADH  (cytosol)
   Genes: Paraburkholderia_fungorum_MAG_06__testmultiplegenomes.RAST.CDS.2346 or Paraburkholderia_fungorum_MAG_06__testmultiplegenomes.RAST.CDS.2345 or Paraburkholderia_fungorum_MAG_06__testmultiplegenomes.RAST.CDS.2343 or Paraburkholderia_fungorum_MAG_06__testmultiplegenomes.RAST.CDS.2344

9. 2 Phosphoglycolate phosphohydrolase (R_rxn00980), EC 3.1.3.18
   H2O + 2-Phosphoglycolate → Phosphate + Glycolate  (cytosol)
   Genes: Paraburkholderia_fungorum_MAG_06__testmultiplegenomes.RAST.CDS.1253 or Paraburkholderia_fungorum_MAG_06__testmultiplegenomes.RAST.CDS.2349 or Paraburkholderia_fungorum_MAG_06__testmultiplegenomes.RAST.CDS.2349 or Paraburkholderia_fungorum_MAG_06__testmultiplegenomes.RAST.CDS.1621

10. oxalyl CoA carboxy lyase formyl CoA forming (R_rxn01395), EC 4.1.1.8
   H+ + oxcoa → CO2 + Formyl-CoA(4-)  (cytosol)
   Genes: Paraburkholderia_fungorum_MAG_06__testmultiplegenomes.RAST.CDS.1949

11. L glutamate ferredoxin oxidoreductase transaminating (R_rxn12822), EC 1.4.7.1
   2 H+ + 2-Oxoglutarate + L-Glutamine + 2 Reduced ferredoxin → 2 L-Glutamate + 2 Oxidized ferredoxin  (cytosol)
   Genes: Paraburkholderia_fungorum_MAG_06__testmultiplegenomes.RAST.CDS.1049